Suberin biosynthesis

Organism: Actinidia chinensis
Source: Plant Reactome R-ACH-1119418; GO: suberin biosynthetic process (GO:0010345)

Inferred computationally, by protein orthology, from the curated rice pathway; names of forms and residue numbers follow that pathway's proteins.

Parent pathway: Secondary metabolism

Steps, following the curated links (steps without a link are placed after those that make their inputs):

(1) Phenylalanine ammonia-lyase
Equation: L-Phe => NH3 + trans-cinnamate
Takes place in: cytosol
Enzyme or catalyst: Homologues of phenylalanine ammonia-lyase (LOC_OS04G43760.1), phenylalanine ammonia-lyase activity (EC 4.3.1.24)
Where:
  L-Phe = L-phenylalanine zwitterion
  trans-cinnamate = trans-cinnamic acid
  Homologues of phenylalanine ammonia-lyase (LOC_OS04G43760.1) = any of CEY00_Acc03785, CEY00_Acc32206, CEY00_Acc08530, CEY00_Acc20943, CEY00_Acc30147, CEY00_Acc20944, CEY00_Acc08481
Follows, from another pathway: aromatic amino acid transferase (in Phenylalanine biosynthesis I)
Next: step 2

(2) Trans-cinnamate 4-monooxygenase
Equation: trans-cinnamate + O2 + NADPH + H+ => H2O + NADP+ + 4-coumarate
Takes place in: cytosol
Enzyme or catalyst: Homologues of cytochrome P450 (LOC_OS05G25640.1), trans-cinnamate 4-monooxygenase activity (EC 1.14.14.91)
Where:
  4-coumarate = trans-4-coumaric acid
  Homologues of cytochrome P450 (LOC_OS05G25640.1) = any of CEY00_Acc14789, CEY00_Acc16583, CEY00_Acc31878

(3) ferulate+coenzyme A+ATP->feruloyl-CoA+AMP+diphosphate
Equation: ATP + CoA-SH + ferulate => AMP + PPi + feruloyl-CoA
Takes place in: cytosol
Enzyme or catalyst: AMP-binding domain containing protein (LOC_OS02G46970.1), CoA-ligase activity
Where:
  CoA-SH = coenzyme A(4-)
  ferulate = trans-ferulic acid
  feruloyl-CoA = trans-feruloyl-CoA
  AMP-binding domain containing protein (LOC_OS02G46970.1) = any of Homologues of 4 coumarate-CoA ligase like 2 (LOC_OS02G46970.1), Homologues of 4 coumarate-CoA ligase like 1 (LOC_OS08G14760.1)
  Homologues of 4 coumarate-CoA ligase like 2 (LOC_OS02G46970.1) = any of CEY00_Acc02556, CEY00_Acc02557, CEY00_Acc01331
  Homologues of 4 coumarate-CoA ligase like 1 (LOC_OS08G14760.1) = any of CEY00_Acc29585, CEY00_Acc17942, CEY00_Acc18560

(4) caffeate+coenzyme A+ATP->caffeoyl-CoA+AMP+diphosphate
Equation: ATP + CoA-SH + caffeate => AMP + PPi + caffeoyl-CoA
Takes place in: cytosol
Enzyme or catalyst: AMP-binding domain containing protein (LOC_OS02G46970.1), CoA-ligase activity
Where:
  caffeate = cis-caffeic acid

Members (16): CEY00_Acc01331, CEY00_Acc02556, CEY00_Acc02557, CEY00_Acc03785, CEY00_Acc08481, CEY00_Acc08530, CEY00_Acc14789, CEY00_Acc16583, CEY00_Acc17942, CEY00_Acc18560, CEY00_Acc20943, CEY00_Acc20944, CEY00_Acc29585, CEY00_Acc30147, CEY00_Acc31878, CEY00_Acc32206